Organism: Streptomyces armeniacus. Proteins placed by automatic annotation (unreviewed entries).

Sub-pathway: chorismate from D-erythrose 4-phosphate and phosphoenolpyruvate
Step 1 of 7: 3-deoxy-7-phosphoheptulonate synthase (EC 2.5.1.54). Genes: DVA86_08135 (A0A345XZW3)
  D-erythrose 4-phosphate + phosphoenolpyruvate + H2O = 7-phospho-2-dehydro-3-deoxy-D-arabino-heptonate + phosphate [RHEA:14717]
Step 2 of 7: 3-dehydroquinate synthase (EC 4.2.3.4). Genes: aroB (DVA86_06745, A0A345XL76)
  7-phospho-2-dehydro-3-deoxy-D-arabino-heptonate = 3-dehydroquinate + phosphate [RHEA:21968]
Step 3 of 7: 3-dehydroquinate dehydratase (EC 4.2.1.10). Genes: aroQ (DVA86_06750, A0A345XL77)
  3-dehydroquinate = 3-dehydroshikimate + H2O [RHEA:21096]
Step 5 of 7: shikimate kinase (EC 2.7.1.71). Genes: aroK (DVA86_06740, A0A345XL75)
  shikimate + ATP = 3-phosphoshikimate + ADP + H(+) [RHEA:13121]
Step 6 of 7: 3-phosphoshikimate 1-carboxyvinyltransferase (EC 2.5.1.19). Genes: aroA (DVA86_01520, A0A345XIQ4)
  3-phosphoshikimate + phosphoenolpyruvate = 5-O-(1-carboxyvinyl)-3-phosphoshikimate + phosphate [RHEA:21256]
Step 7 of 7: chorismate synthase (EC 4.2.3.5). Genes: aroC (DVA86_06735, A0A345XL74)
  5-O-(1-carboxyvinyl)-3-phosphoshikimate = chorismate + phosphate [RHEA:21020]

Pathway: chorismate biosynthesis (metabolic intermediate biosynthesis) in Streptomyces armeniacus.
